Organism: Halalkalibaculum roseum. Proteins placed by automatic annotation (unreviewed entries).

Sub-pathway: L-seryl-tRNA(Sec) from L-serine and tRNA(Sec)
Step 1 of 1: serine--tRNA ligase (EC 6.1.1.11). Genes: serS (G3570_10995, A0A6M1TAH3)
  tRNA(Sec) + L-serine + ATP = L-seryl-tRNA(Sec) + AMP + diphosphate + H(+) [RHEA:42580]
  tRNA(Ser) + L-serine + ATP = L-seryl-tRNA(Ser) + AMP + diphosphate + H(+) [RHEA:12292]

Pathway: selenocysteinyl-tRNA(Sec) biosynthesis (aminoacyl-trna biosynthesis) in Halalkalibaculum roseum.
